A KEGG organism pathway
Organism: Brevundimonas staleyi (Prokaryotes > Bacteria > Alphaproteobacteria > Brevundimonas)
Projected from a reference pathway through KEGG orthologs, so not all of it need apply to this organism.

[Reaction sequence 1]
1) L-Tyrosine <=> 3-(4-Hydroxyphenyl)pyruvate. L-Tyrosine + 2-Oxoglutarate <=> 3-(4-Hydroxyphenyl)pyruvate + L-Glutamate (R00734, EC 2.6.1.1, 2.6.1.9). Catalysed by aspartate aminotransferase: ACETK8_07420; histidinol-phosphate aminotransferase: hisC (ACETK8_19510).
2) 3-(4-Hydroxyphenyl)pyruvate => Homogentisate. 3-(4-Hydroxyphenyl)pyruvate + Oxygen <=> Homogentisate + CO2 (R02521, EC 1.13.11.27). Catalysed by 4-hydroxyphenylpyruvate dioxygenase: hppD (ACETK8_03855).
3) Homogentisate => 4-Maleylacetoacetate. Homogentisate + Oxygen <=> 4-Maleylacetoacetate (R02519, EC 1.13.11.5). Catalysed by homogentisate 1,2-dioxygenase: hmgA (ACETK8_05140).
4) 4-Maleylacetoacetate <=> 4-Fumarylacetoacetate (R03181, EC 5.2.1.2). Catalysed by maleylacetoacetate isomerase: maiA (ACETK8_15055).
5) 4-Fumarylacetoacetate => Acetoacetate + Fumarate. Acetoacetate + Fumarate <=> 4-Fumarylacetoacetate + H2O (R01364, EC 3.7.1.2). Catalysed by fumarylacetoacetate (FAA) hydrolase: ACETK8_03880.

[Further reactions]
  Tyramine => 4-Hydroxyphenylacetaldehyde. Tyramine + H2O + Oxygen <=> 4-Hydroxyphenylacetaldehyde + Ammonia + Hydrogen peroxide (R02382, EC 1.4.3.4). Catalysed by monoamine oxidase: ACETK8_02405.
  2,5-Dihydroxybenzoate => Maleylpyruvate. 2,5-Dihydroxybenzoate + Oxygen <=> Maleylpyruvate (R02656, EC 1.13.11.4). Catalysed by gentisate 1,2-dioxygenase: gtdA (ACETK8_15070).
  Maleylpyruvate <=> 3-Fumarylpyruvate (R03868, EC 5.2.1.4). Catalysed by maleylpyruvate isomerase: maiA (ACETK8_01430).
  3-Fumarylpyruvate => Pyruvate + Fumarate. 3-Fumarylpyruvate + H2O <=> Fumarate + Pyruvate (R01085, EC 3.7.1.20). Catalysed by fumarylpyruvate hydrolase: ACETK8_01435, ACETK8_15065.
  Succinate semialdehyde => Succinate. Succinate semialdehyde + NAD+ + H2O <=> Succinate + NADH + H+ (R00713, EC 1.2.1.16). Catalysed by succinate-semialdehyde dehydrogenase / glutarate-semialdehyde dehydrogenase: ACETK8_00425.
  Succinate semialdehyde => Succinate. Succinate semialdehyde + NADP+ + H2O <=> Succinate + NADPH + H+ (R00714, EC 1.2.1.16, 1.2.1.79). Catalysed by succinate-semialdehyde dehydrogenase / glutarate-semialdehyde dehydrogenase: ACETK8_00425.
  Dopamine => 3,4-Dihydroxyphenylacetaldehyde. Dopamine + H2O + Oxygen <=> 3,4-Dihydroxyphenylacetaldehyde + Ammonia + Hydrogen peroxide (R04300, EC 1.4.3.4). Catalysed by monoamine oxidase: ACETK8_02405.
  3-Methoxytyramine => 3-Methoxy-4-hydroxyphenylacetaldehyde. 3-Methoxytyramine + H2O + Oxygen <=> 3-Methoxy-4-hydroxyphenylacetaldehyde + Hydrogen peroxide + Ammonia (R04890, EC 1.4.3.4). Catalysed by monoamine oxidase: ACETK8_02405.
  L-Noradrenaline => 3,4-Dihydroxymandelaldehyde. L-Noradrenaline + H2O + Oxygen <=> 3,4-Dihydroxymandelaldehyde + Ammonia + Hydrogen peroxide (R02532, EC 1.4.3.4). Catalysed by monoamine oxidase: ACETK8_02405.
  L-Normetanephrine => 3-Methoxy-4-hydroxyphenylglycolaldehyde. L-Normetanephrine + H2O + Oxygen <=> 3-Methoxy-4-hydroxyphenylglycolaldehyde + Ammonia + Hydrogen peroxide (R04893, EC 1.4.3.4). Catalysed by monoamine oxidase: ACETK8_02405.
  L-Adrenaline => 3,4-Dihydroxymandelaldehyde. L-Adrenaline + H2O + Oxygen <=> 3,4-Dihydroxymandelaldehyde + Methylamine + Hydrogen peroxide (R02919, EC 1.4.3.4). Catalysed by monoamine oxidase: ACETK8_02405.
  L-Metanephrine => 3-Methoxy-4-hydroxyphenylglycolaldehyde. L-Metanephrine + H2O + Oxygen <=> 3-Methoxy-4-hydroxyphenylglycolaldehyde + Hydrogen peroxide + Methylamine (R04894, EC 1.4.3.4). Catalysed by monoamine oxidase: ACETK8_02405.
  3,4-Dihydroxyphenylethyleneglycol <=> 3,4-Dihydroxymandelaldehyde. 3,4-Dihydroxyphenylethyleneglycol + NAD+ <=> 3,4-Dihydroxymandelaldehyde + NADH + H+ (R04880, EC 1.1.1.1). Catalysed by S-(hydroxymethyl)glutathione dehydrogenase / alcohol dehydrogenase: ACETK8_18030.

Name of this pathway: Tyrosine metabolism - Brevundimonas staleyi
KEGG pathway bsta00350
Class: Metabolism > Amino acid metabolism
